Acarbose and validamycin biosynthesis - Candidatus Niyogiibacteriota bacterium NC_groundwater_707_Ag_S-0.2um_45_26
KEGG pathway nbn00525
Organism: Candidatus Niyogiibacteriota bacterium NC_groundwater_707_Ag_S-0.2um_45_26 (Prokaryotes > Bacteria > Bacteria incertae sedis > Bacteria candidate phyla)
The steps and any description are KEGG's general ones. This genome's genes are matched to them by orthology.
Only part of this genome's gene assignments is listed here.
Class: Metabolism > Biosynthesis of other secondary metabolites

[Reactions]
- D-Glucose 1-phosphate => dTDP-glucose. dTTP + D-Glucose 1-phosphate <=> Diphosphate + dTDP-glucose (R02328, EC 2.7.7.24). Catalysed by UDP-N-acetylglucosamine diphosphorylase / glucose-1-phosphate thymidylyltransferase / UDP-N-acetylgalactosamine diphosphorylase / glucosamine-1-phosphate N-acetyltransferase / galactosamine-1-phosphate N-acetyltransferase: HYY55_03975.
